Reactions with no subsystem in Lelliottia amnigena (part 1 of 4)
Subsystem of Lelliottia_amnigena_S34_bc34_testmultiplegenomes (TheMEMOLab/SalmonMicrobialGenomeAtlas_SMGA), a genome-scale metabolic model of Lelliottia amnigena. It holds 375 reactions and 395 genes.

- H+ + Hydrogen peroxide + NADH -> 2 H2O + NAD+ in the cytosol. NADH hydrogen peroxide oxidoreductase (EC 1.11.1.1), encoded by (Lelliottia_amnigena_S34_bc34__testmultiplegenomes.RAST.CDS.187 or Lelliottia_amnigena_S34_bc34__testmultiplegenomes.RAST.CDS.186) or Lelliottia_amnigena_S34_bc34__testmultiplegenomes.RAST.CDS.188.
- ATP + H+ + Diphosphate <-> ADP + Inorganic triphosphate in the cytosol. polyphosphate kinase (EC 2.7.4.1), encoded by Lelliottia_amnigena_S34_bc34__testmultiplegenomes.RAST.CDS.3155 or Lelliottia_amnigena_S34_bc34__testmultiplegenomes.RAST.CDS.3153 or Lelliottia_amnigena_S34_bc34__testmultiplegenomes.RAST.CDS.3154.
- H2O + Inorganic triphosphate -> 2 H+ + Phosphate + Diphosphate in the cytosol. Triphosphate phosphohydrolase (EC 3.6.1.1, 3.6.1.25), encoded by Lelliottia_amnigena_S34_bc34__testmultiplegenomes.RAST.CDS.3925 or Lelliottia_amnigena_S34_bc34__testmultiplegenomes.RAST.CDS.3926 or Lelliottia_amnigena_S34_bc34__testmultiplegenomes.RAST.CDS.3924.
- AMP + Inorganic triphosphate <-> ADP + Diphosphate in the cytosol. adenylate kinase Inorganic triphosphate, encoded by Lelliottia_amnigena_S34_bc34__testmultiplegenomes.RAST.CDS.6014.
- H2O + Acetamide -> Ammonium + Acetate in the cytosol. Acetamide amidohydrolase (EC 3.5.1.4), encoded by Lelliottia_amnigena_S34_bc34__testmultiplegenomes.RAST.CDS.5812 or Lelliottia_amnigena_S34_bc34__testmultiplegenomes.RAST.CDS.212 or Lelliottia_amnigena_S34_bc34__testmultiplegenomes.RAST.CDS.213.
- O2 + L-Malate -> Hydrogen peroxide + Oxaloacetate in the cytosol. S Malate oxygen oxidoreductase (EC 1.1.3.3), encoded by Lelliottia_amnigena_S34_bc34__testmultiplegenomes.RAST.CDS.2928.
- Citrate -> Acetate + Oxaloacetate in the cytosol. citrate oxaloacetate lyase forming acetate from the pro S carboxymethyl group of citrate (EC 4.1.3.6), encoded by Lelliottia_amnigena_S34_bc34__testmultiplegenomes.RAST.CDS.3778 or Lelliottia_amnigena_S34_bc34__testmultiplegenomes.RAST.CDS.3779 or Lelliottia_amnigena_S34_bc34__testmultiplegenomes.RAST.CDS.3777.
- NAD+ + D-Mannitol 1-phosphate <-> H+ + NADH + D-Fructose 6-phosphate in the cytosol. D Mannitol 1 phosphate NAD plus 5 oxidoreductase (EC 1.1.1.17), encoded by Lelliottia_amnigena_S34_bc34__testmultiplegenomes.RAST.CDS.4998.
- D-Glucose 6-phosphate <-> D-Fructose 6-phosphate in the cytosol. D glucose 6 phosphate aldose ketose isomerase (EC 5.3.1.9), encoded by Lelliottia_amnigena_S34_bc34__testmultiplegenomes.RAST.CDS.5118.
- D-Mannose 6-phosphate <-> D-Fructose 6-phosphate in the cytosol. D mannose 6 phosphate aldose ketose isomerase (EC 5.3.1.8), encoded by Lelliottia_amnigena_S34_bc34__testmultiplegenomes.RAST.CDS.1188 or Lelliottia_amnigena_S34_bc34__testmultiplegenomes.RAST.CDS.1189.
- H2O + 6-Phospho-beta-D-glucosyl-(1,4)-D-glucose -> D-Glucose + D-Glucose 6-phosphate in the cytosol. 6 phospho beta D glucosyl 1 4 D glucose 6 phosphoglucohydrolase (EC 3.2.1.86), encoded by Lelliottia_amnigena_S34_bc34__testmultiplegenomes.RAST.CDS.2841 or Lelliottia_amnigena_S34_bc34__testmultiplegenomes.RAST.CDS.4877 or Lelliottia_amnigena_S34_bc34__testmultiplegenomes.RAST.CDS.3150 or Lelliottia_amnigena_S34_bc34__testmultiplegenomes.RAST.CDS.4576 or Lelliottia_amnigena_S34_bc34__testmultiplegenomes.RAST.CDS.2840 or Lelliottia_amnigena_S34_bc34__testmultiplegenomes.RAST.CDS.435 or Lelliottia_amnigena_S34_bc34__testmultiplegenomes.RAST.CDS.3507 or Lelliottia_amnigena_S34_bc34__testmultiplegenomes.RAST.CDS.3149 or Lelliottia_amnigena_S34_bc34__testmultiplegenomes.RAST.CDS.3508 or Lelliottia_amnigena_S34_bc34__testmultiplegenomes.RAST.CDS.3711.
- H2O + Arbutin 6-phosphate <-> D-Glucose 6-phosphate + Hydroquinone in the cytosol. Arbutin 6 phosphate glucohydrolase (EC 3.2.1.86), encoded by Lelliottia_amnigena_S34_bc34__testmultiplegenomes.RAST.CDS.3150 or Lelliottia_amnigena_S34_bc34__testmultiplegenomes.RAST.CDS.4576 or Lelliottia_amnigena_S34_bc34__testmultiplegenomes.RAST.CDS.2841 or Lelliottia_amnigena_S34_bc34__testmultiplegenomes.RAST.CDS.4877 or Lelliottia_amnigena_S34_bc34__testmultiplegenomes.RAST.CDS.435 or Lelliottia_amnigena_S34_bc34__testmultiplegenomes.RAST.CDS.2840 or Lelliottia_amnigena_S34_bc34__testmultiplegenomes.RAST.CDS.3507 or Lelliottia_amnigena_S34_bc34__testmultiplegenomes.RAST.CDS.3508 or Lelliottia_amnigena_S34_bc34__testmultiplegenomes.RAST.CDS.3149 or Lelliottia_amnigena_S34_bc34__testmultiplegenomes.RAST.CDS.3711.
- D-Glucose <-> D-Fructose in the cytosol. D glucose aldose ketose isomerase (EC 5.3.1.5), encoded by Lelliottia_amnigena_S34_bc34__testmultiplegenomes.RAST.CDS.5025.
- ATP + D-Fructose -> H+ + ADP + D-Fructose 6-phosphate in the cytosol. ATP D fructose 6 phosphotransferase (EC 2.7.1.1, 2.7.1.4), encoded by Lelliottia_amnigena_S34_bc34__testmultiplegenomes.RAST.CDS.1601 or Lelliottia_amnigena_S34_bc34__testmultiplegenomes.RAST.CDS.1678.
- H2O + Lactose <-> D-Glucose + D-Galactose in the cytosol. Lactose galactohydrolase (EC 3.2.1.108, 3.2.1.23), encoded by Lelliottia_amnigena_S34_bc34__testmultiplegenomes.RAST.CDS.5982 or Lelliottia_amnigena_S34_bc34__testmultiplegenomes.RAST.CDS.5983.
- Maltose + Maltohexaose <-> D-Glucose + Maltoheptaose in the cytosol. Amylomaltase maltohexaose (EC 2.4.1.25), encoded by Lelliottia_amnigena_S34_bc34__testmultiplegenomes.RAST.CDS.4372 or Lelliottia_amnigena_S34_bc34__testmultiplegenomes.RAST.CDS.4371 or Lelliottia_amnigena_S34_bc34__testmultiplegenomes.RAST.CDS.4373.
- H2O + Maltopentaose <-> D-Glucose + Maltotetraose in the cytosol. Maltodextrin glucosidase maltopentaose, encoded by Lelliottia_amnigena_S34_bc34__testmultiplegenomes.RAST.CDS.5907.
- H2O + Maltohexaose <-> D-Glucose + Maltopentaose in the cytosol. Maltodextrin glucosidase maltohexaose, encoded by Lelliottia_amnigena_S34_bc34__testmultiplegenomes.RAST.CDS.5907.
- Phosphate + Maltopentaose <-> D-Glucose 1-phosphate + Maltotetraose in the cytosol. Maltodextrin phosphorylase maltopentaose, encoded by Lelliottia_amnigena_S34_bc34__testmultiplegenomes.RAST.CDS.4383 or Lelliottia_amnigena_S34_bc34__testmultiplegenomes.RAST.CDS.4374.
- Phosphate + Maltohexaose <-> D-Glucose 1-phosphate + Maltopentaose in the cytosol. Maltodextrin phosphorylase maltohexaose, encoded by Lelliottia_amnigena_S34_bc34__testmultiplegenomes.RAST.CDS.4383 or Lelliottia_amnigena_S34_bc34__testmultiplegenomes.RAST.CDS.4374.
- Phosphate + Maltoheptaose <-> D-Glucose 1-phosphate + Maltohexaose in the cytosol. Maltodextrin phosphorylase maltoheptaose, encoded by Lelliottia_amnigena_S34_bc34__testmultiplegenomes.RAST.CDS.4374.
- H2O + 3-Phospho-D-glyceroyl phosphate -> H+ + Phosphate + 3-Phospho-D-glycerate in the cytosol. 3 Phospho D glyceroyl phosphate phosphohydrolase (EC 3.6.1.7), encoded by Lelliottia_amnigena_S34_bc34__testmultiplegenomes.RAST.CDS.3503 or Lelliottia_amnigena_S34_bc34__testmultiplegenomes.RAST.CDS.632 or Lelliottia_amnigena_S34_bc34__testmultiplegenomes.RAST.CDS.3501 or Lelliottia_amnigena_S34_bc34__testmultiplegenomes.RAST.CDS.3502.
- Maltose + Acetyl-CoA -> CoA + Acetyl-maltose in the cytosol. Acetyl CoA maltose O acetyltransferase (EC 2.3.1.79), encoded by Lelliottia_amnigena_S34_bc34__testmultiplegenomes.RAST.CDS.5996 or Lelliottia_amnigena_S34_bc34__testmultiplegenomes.RAST.CDS.5997.
- NAD+ + Dihydrolipoamide <-> H+ + NADH + Lipoamide in the cytosol. Dihydrolipoamide NAD plus oxidoreductase (EC 1.8.1.4), encoded by (Lelliottia_amnigena_S34_bc34__testmultiplegenomes.RAST.CDS.5703 or Lelliottia_amnigena_S34_bc34__testmultiplegenomes.RAST.CDS.5704) or (Lelliottia_amnigena_S34_bc34__testmultiplegenomes.RAST.CDS.5703 or Lelliottia_amnigena_S34_bc34__testmultiplegenomes.RAST.CDS.5704).
- NAD+ + 3-Hydroxy-2-methylpropanoate <-> H+ + NADH + 2-Methyl-3-oxopropanoate in the cytosol. 3 Hydroxy 2 methylpropanoate NAD plus oxidoreductase (EC 1.1.1.31), encoded by Lelliottia_amnigena_S34_bc34__testmultiplegenomes.RAST.CDS.4552 or Lelliottia_amnigena_S34_bc34__testmultiplegenomes.RAST.CDS.3049 or Lelliottia_amnigena_S34_bc34__testmultiplegenomes.RAST.CDS.3050 or Lelliottia_amnigena_S34_bc34__testmultiplegenomes.RAST.CDS.3051 or Lelliottia_amnigena_S34_bc34__testmultiplegenomes.RAST.CDS.4553 or Lelliottia_amnigena_S34_bc34__testmultiplegenomes.RAST.CDS.4554.
- O-Succinylbenzoyl-CoA -> CoA + 1,4-Dihydroxy-2-naphthoate in the cytosol. O Succinylbenzoyl CoA 1 4 dihydroxy 2 naphthoate lyase (EC 4.1.3.36), encoded by Lelliottia_amnigena_S34_bc34__testmultiplegenomes.RAST.CDS.2962.
- Hydroxy ethyl Thiamin diphosphate + 2-Oxobutanoate <-> Thiamine diphosphate + (S)-2-Aceto-2-hydroxybutanoate in the cytosol. S 2 Aceto 2 hydroxybutanoate pyruvate lyase carboxylating (EC 2.2.1.6), encoded by (Lelliottia_amnigena_S34_bc34__testmultiplegenomes.RAST.CDS.4864 or Lelliottia_amnigena_S34_bc34__testmultiplegenomes.RAST.CDS.4646 or Lelliottia_amnigena_S34_bc34__testmultiplegenomes.RAST.CDS.5654) and (Lelliottia_amnigena_S34_bc34__testmultiplegenomes.RAST.CDS.4645 or Lelliottia_amnigena_S34_bc34__testmultiplegenomes.RAST.CDS.4865 or Lelliottia_amnigena_S34_bc34__testmultiplegenomes.RAST.CDS.5655).
- 40.1102 ATP + 35.5403 H2O + 0.00280616 Thiamine diphosphate + 0.00280616 Riboflavin + 0.00280616 Fe2+ + 0.00280616 Iron (Fe3+) + 0.00280616 NAD+ + 0.00280616 NADP+ + 0.219088 L-Glutamate + 0.219088 L-Glutamine + 0.00280616 Reduced glutathione + 0.00280616 CoA + 0.0908319 UTP + 0.00280616 FMN + 0.00280616 FAD + 0.00280616 Pyridoxal 5'-phosphate + 0.127801 L-Methionine + 0.00280616 S-Adenosyl-L-methionine + 0.179456 L-Serine + 0.427934 L-Alanine + 0.00280616 Protoheme + 0.135407 GTP + 0.200831 L-Aspartate + 0.50987 Glycine + 0.00280616 UDP-N-acetyl-D-glucosamine + 0.285438 L-Lysine + 0.200831 L-Asparagine + 0.0841036 CTP + 0.00280616 Sulfate + 0.246697 L-Arginine + 0.00280616 Putrescine + 0.0472019 L-Tryptophan + 0.154519 L-Phenylalanine + 0.120677 L-Tyrosine + 0.211073 L-Threonine + 0.0761465 L-Cysteine + 0.00280616 5,6,7,8-Tetrahydrofolate + 0.00280616 10-Formyltetrahydrofolate + 0.00280616 5-Methyltetrahydrofolate + 0.00280616 Biotin + 0.375389 L-Leucine + 0.015091 DATP + 0.0792636 L-Histidine + 0.352233 L-Valine + 0.184355 L-Proline + 0.0169494 DGTP + 0.00280616 Spermidine + 0.015091 DTTP + 0.241799 L-Isoleucine + 0.0169494 DCTP + 0.00280616 Siroheme + 0.00280616 Adenosylcobalamin + 0.0250106 Undecaprenyl diphosphate + 0.00280616 Manganese + 0.00280616 Zinc + 0.00280616 Co2+ + 0.00280616 Potassium + 0.00280616 ACP + 0.00280616 Calcium + 0.00280616 Copper + 0.00280616 Magnesium + 0.0311453 Phosphatidylethanolamine (dioctadecanoyl, n-C18:0) + 0.0311453 Phosphatidylglycerol (dioctadecanoyl, n-C18:0) + 0.00280616 Chloride + 0.00280616 Ubiquinone-8 + 0.00280616 Menaquinone 8 + 0.00280616 2-Demethylmenaquinone 8 + 0.0250106 Core oligosaccharide lipid A + 0.0250106 PGP + 0.0311453 Cardiolipin (tetraoctadecanoyl, n-C18:0) + proteinsynth + dnarep + rnatrans -> 40 H+ + 40 ADP + 39.9972 Phosphate + Biomass: total + 0.484599 Diphosphate + 0.00280616 5,6-Dimethylbenzimidazole + 0.00280616 Cobinamide + 0.00280616 Apoprotein + 0.0250106 PGPm1 in the cytosol. GramNegativeBiomass auto biomass, no gene assigned.
- Undecaprenyl-diphospho-N-acetylmuramoyl-(N-acetylglucosamine)-L-ala-D-glu-meso-2,6-diaminopimeloyl-D-ala-D-ala + PGPm1 <-> Undecaprenyl diphosphate + PGP in the cytosol. Peptidoglycan subunit synthesis, encoded by Lelliottia_amnigena_S34_bc34__testmultiplegenomes.RAST.CDS.4332 or Lelliottia_amnigena_S34_bc34__testmultiplegenomes.RAST.CDS.5733 or Lelliottia_amnigena_S34_bc34__testmultiplegenomes.RAST.CDS.4330 or Lelliottia_amnigena_S34_bc34__testmultiplegenomes.RAST.CDS.4331.
- ATP + H2O + Selenomethionine -> H+ + Phosphate + Diphosphate + Se-Adenosylselenomethionine in the cytosol. ATP L selenomethione S adenosyltransferase (EC 2.5.1.6), encoded by Lelliottia_amnigena_S34_bc34__testmultiplegenomes.RAST.CDS.3749.
- NADP+ + gdprmn <-> H+ + NADPH + gdpormn in the cytosol. dTDP 6 deoxy L mannose NADP plus 4 oxidoreductase (EC 1.1.1.133), encoded by Lelliottia_amnigena_S34_bc34__testmultiplegenomes.RAST.CDS.2728.
- ATP + Ammonium + Undecaprenyl-diphospho-N-acetylmuramoyl-(N-acetylglucosamine)-L-alanyl-D-glutamyl-L-lysyl-D-alanyl-D-alanine -> H+ + ADP + Phosphate + Undecaprenyl-diphospho-N-acetylmuramoyl-(N-acetylglucosamine)-L-alanyl-D-glutaminyl-L-lysyl-D-alanyl-D-alanine in the cytosol. Undecaprenyl diphospho N acetylmuramoyl N acetylglucosamine (EC 6.3.1.2), encoded by Lelliottia_amnigena_S34_bc34__testmultiplegenomes.RAST.CDS.4760 or Lelliottia_amnigena_S34_bc34__testmultiplegenomes.RAST.CDS.4759.
- ATP + Ammonium + Undecaprenyl-diphospho-N-acetylmuramoyl-(N-acetylglucosamine)-L-ala-D-glu-meso-2,6-diaminopimeloyl-D-ala-D-ala -> H+ + ADP + Phosphate + Undecaprenyl-diphospho-N-acetylmuramoyl-(N-acetylglucosamine)-L-alanyl-D-glutaminyl-meso-2,6-diaminopimeloyl-D-alanyl-D-alanine in the cytosol. Undecaprenyl diphospho N acetylmuramoyl N acetylglucosamine (EC 6.3.1.2), encoded by Lelliottia_amnigena_S34_bc34__testmultiplegenomes.RAST.CDS.4760 or Lelliottia_amnigena_S34_bc34__testmultiplegenomes.RAST.CDS.4759.
- Isopentenyl diphosphate + All trans Pentaprenyl diphosphate -> H+ + Diphosphate + All trans Hexaprenyl diphosphate in the cytosol. R05613 (EC 2.5.1.-, 2.5.1.33), encoded by Lelliottia_amnigena_S34_bc34__testmultiplegenomes.RAST.CDS.4094.
- Isopentenyl diphosphate + All trans Hexaprenyl diphosphate -> H+ + Diphosphate + All-trans-Heptaprenyl diphosphate in the cytosol. R05612 (EC 2.5.1.-, 2.5.1.30), encoded by Lelliottia_amnigena_S34_bc34__testmultiplegenomes.RAST.CDS.4094.
- 2 O2 + NADH + 2 Nitric oxide -> H+ + NAD+ + 2 Nitrate in the cytosol. nitric oxide NADPH2 oxygen oxidoreductase (EC 1.14.12.17), encoded by Lelliottia_amnigena_S34_bc34__testmultiplegenomes.RAST.CDS.3241.
- 2 O2 + NADPH + 2 Nitric oxide -> H+ + NADP+ + 2 Nitrate in the cytosol. nitric oxide NADPH2 oxygen oxidoreductase (EC 1.14.12.17), encoded by Lelliottia_amnigena_S34_bc34__testmultiplegenomes.RAST.CDS.3241.
- S-Adenosyl-L-methionine + Trans-Aconitate <-> S-Adenosyl-L-homocysteine + E-3-carboxy-2-pentenedioate 6-methyl ester in the cytosol. S adenosyl L methionine E prop 1 ene 1 2 3 tricarboxylate 2 O methyltransferase (EC 2.1.1.144), encoded by Lelliottia_amnigena_S34_bc34__testmultiplegenomes.RAST.CDS.1599 or Lelliottia_amnigena_S34_bc34__testmultiplegenomes.RAST.CDS.1600.
- H2O + 5-Hydroxyisourate -> H+ + CO2 + alltn_R in the cytosol. R06063, encoded by unknown gene.
- H2O + 5-Hydroxyisourate -> H+ + CO2 + Allantoin in the cytosol. R06064, encoded by unknown gene.
- ATP + CoA + Fatty acid (Iso-C14:0) -> Diphosphate + AMP + itdcoa in the cytosol. FACOAL140ISO (EC 6.2.1.3), encoded by Lelliottia_amnigena_S34_bc34__testmultiplegenomes.RAST.CDS.1213.
- Glycerol 3-phosphate + itdcoa -> CoA + 1itdecg3p in the cytosol. isotetradecanoyl glycerol 3 phosphate O acyltransferase (EC 2.3.1.15), encoded by Lelliottia_amnigena_S34_bc34__testmultiplegenomes.RAST.CDS.5141 or Lelliottia_amnigena_S34_bc34__testmultiplegenomes.RAST.CDS.5140.
- ATP + CoA + Fatty acid (Anteiso-C15:0) -> Diphosphate + AMP + aipdcoa in the cytosol. FACOAL150anteiso (EC 6.2.1.3), encoded by Lelliottia_amnigena_S34_bc34__testmultiplegenomes.RAST.CDS.1213.
- Glycerol 3-phosphate + aipdcoa -> CoA + 1aipdecg3p in the cytosol. anteisopentadecanoyl glycerol 3 phosphate O acyltransferase (EC 2.3.1.15), encoded by Lelliottia_amnigena_S34_bc34__testmultiplegenomes.RAST.CDS.5141 or Lelliottia_amnigena_S34_bc34__testmultiplegenomes.RAST.CDS.5140.
- ATP + CoA + Fatty acid (Iso-C15:0) -> Diphosphate + AMP + ipdcoa in the cytosol. FACOAL150ISO (EC 6.2.1.3), encoded by Lelliottia_amnigena_S34_bc34__testmultiplegenomes.RAST.CDS.1213.
- Glycerol 3-phosphate + ipdcoa -> CoA + 1ipdecg3p in the cytosol. isopentadecanoyl glycerol 3 phosphate O acyltransferase (EC 2.3.1.15), encoded by Lelliottia_amnigena_S34_bc34__testmultiplegenomes.RAST.CDS.5141 or Lelliottia_amnigena_S34_bc34__testmultiplegenomes.RAST.CDS.5140.
- ATP + CoA + Fatty acid (iso-C16:0) -> Diphosphate + AMP + ihdcoa in the cytosol. FACOAL160ISO (EC 6.2.1.3), encoded by Lelliottia_amnigena_S34_bc34__testmultiplegenomes.RAST.CDS.1213.
- Glycerol 3-phosphate + ihdcoa -> CoA + 1ihdecg3p in the cytosol. isohexadecanoyl glycerol 3 phosphate O acyltransferase (EC 2.3.1.15), encoded by Lelliottia_amnigena_S34_bc34__testmultiplegenomes.RAST.CDS.5141 or Lelliottia_amnigena_S34_bc34__testmultiplegenomes.RAST.CDS.5140.
- ATP + CoA + Fatty acid (Anteiso-C17:0) -> Diphosphate + AMP + aihpdcoa in the cytosol. FACOAL170anteiso (EC 6.2.1.3), encoded by Lelliottia_amnigena_S34_bc34__testmultiplegenomes.RAST.CDS.1213.
- Glycerol 3-phosphate + aihpdcoa -> CoA + 1aihpdecg3p in the cytosol. anteisoheptadecanoyl glycerol 3 phosphate O acyltransferase (EC 2.3.1.15), encoded by Lelliottia_amnigena_S34_bc34__testmultiplegenomes.RAST.CDS.5140 or Lelliottia_amnigena_S34_bc34__testmultiplegenomes.RAST.CDS.5141.
- ATP + CoA + Fatty acid (Iso-C17:0) -> Diphosphate + AMP + ihpdcoa in the cytosol. FACOAL170ISO (EC 6.2.1.3), encoded by Lelliottia_amnigena_S34_bc34__testmultiplegenomes.RAST.CDS.1213.
- Glycerol 3-phosphate + ihpdcoa -> CoA + 1ihpdecg3p in the cytosol. isoheptadecanoyl glycerol 3 phosphate O acyltransferase (EC 2.3.1.15), encoded by Lelliottia_amnigena_S34_bc34__testmultiplegenomes.RAST.CDS.5140 or Lelliottia_amnigena_S34_bc34__testmultiplegenomes.RAST.CDS.5141.
- H+ + NADH + 2-C-methyl-D-erythritol 2,4-cyclodiphosphate -> H2O + NAD+ + 1-hydroxy-2-methyl-2-(E)-butenyl 4-diphosphate in the cytosol. 2C methyl D erythritol 2 4 cyclodiphosphate dehydratase, encoded by unknown gene.
- 4-methyl-3-hydroxy-hexanoyl-ACP <-> H2O + 4mthex2eACP in the cytosol. 4 methyl 3 hydroxy hexanoyl ACP hydro lyase (EC 4.2.1.0), encoded by Lelliottia_amnigena_S34_bc34__testmultiplegenomes.RAST.CDS.5770 or Lelliottia_amnigena_S34_bc34__testmultiplegenomes.RAST.CDS.613.
- H+ + NADH + 4mthex2eACP -> NAD+ + 4mhexACP in the cytosol. 4 methyl trans hex 2 enoyl ACP NAD plus oxidoreductase A specific (EC 1.3.1.0), encoded by Lelliottia_amnigena_S34_bc34__testmultiplegenomes.RAST.CDS.1980 or Lelliottia_amnigena_S34_bc34__testmultiplegenomes.RAST.CDS.1981.
- 6m3hocACP <-> H2O + 6mtoct2eACP in the cytosol. 6 methyl 3 hydroxy octanoyl ACP hydro lyase (EC 4.2.1.0), encoded by Lelliottia_amnigena_S34_bc34__testmultiplegenomes.RAST.CDS.613.
- H+ + NADH + 6mtoct2eACP -> NAD+ + 6mocACP in the cytosol. 6 methyl trans oct 2 enoyl ACP NAD plus oxidoreductase A specific (EC 1.3.1.0), encoded by Lelliottia_amnigena_S34_bc34__testmultiplegenomes.RAST.CDS.1980 or Lelliottia_amnigena_S34_bc34__testmultiplegenomes.RAST.CDS.1981.
- 8m3hdcaACP <-> H2O + 8mtdec2eACP in the cytosol. 8 methyl 3 hydroxy decanoyl ACP hydro lyase (EC 4.2.1.0), encoded by Lelliottia_amnigena_S34_bc34__testmultiplegenomes.RAST.CDS.613.
- H+ + NADH + 8mtdec2eACP -> NAD+ + 8mdcaACP in the cytosol. 8 methyl trans dec 2 enoyl ACP NAD plus oxidoreductase A specific (EC 1.3.1.0), encoded by Lelliottia_amnigena_S34_bc34__testmultiplegenomes.RAST.CDS.1981 or Lelliottia_amnigena_S34_bc34__testmultiplegenomes.RAST.CDS.1980.
- 10m3hddcaACP <-> H2O + 10mtddec2eACP in the cytosol. 10 methyl 3 hydroxy dodecanoyl ACP hydro lyase (EC 4.2.1.0), encoded by Lelliottia_amnigena_S34_bc34__testmultiplegenomes.RAST.CDS.5770 or Lelliottia_amnigena_S34_bc34__testmultiplegenomes.RAST.CDS.613.
- H+ + NADH + 10mtddec2eACP -> NAD+ + 10mddcaACP in the cytosol. 10 methyl trans dodec 2 enoyl ACP NAD plus oxidoreductase A specific (EC 1.3.1.0), encoded by Lelliottia_amnigena_S34_bc34__testmultiplegenomes.RAST.CDS.1980 or Lelliottia_amnigena_S34_bc34__testmultiplegenomes.RAST.CDS.1981.
- 12m3hmyrsACP <-> H2O + 12mtmrs2eACP in the cytosol. 12 methyl 3 hydroxy tetra decanoyl ACP hydro lyase (EC 4.2.1.0), encoded by Lelliottia_amnigena_S34_bc34__testmultiplegenomes.RAST.CDS.613.
- H+ + NADH + 12mtmrs2eACP -> NAD+ + 12mmyrsACP in the cytosol. 12 methyl trans tetra dec 2 enoyl ACP NAD plus oxidoreductase A specific (EC 1.3.1.0), encoded by Lelliottia_amnigena_S34_bc34__testmultiplegenomes.RAST.CDS.1981 or Lelliottia_amnigena_S34_bc34__testmultiplegenomes.RAST.CDS.1980.
- 14m3hpalmACP <-> H2O + 14mtpalm2eACP in the cytosol. 14 methyl 3 hydroxy hexa decanoyl ACP hydro lyase (EC 4.2.1.0), encoded by Lelliottia_amnigena_S34_bc34__testmultiplegenomes.RAST.CDS.5770 or Lelliottia_amnigena_S34_bc34__testmultiplegenomes.RAST.CDS.613.
- H+ + NADH + 14mtpalm2eACP -> NAD+ + 14mpalmACP in the cytosol. 14 methyl trans hexa dec 2 enoyl ACP NAD plus oxidoreductase A specific (EC 1.3.1.0), encoded by Lelliottia_amnigena_S34_bc34__testmultiplegenomes.RAST.CDS.1980 or Lelliottia_amnigena_S34_bc34__testmultiplegenomes.RAST.CDS.1981.
- 5m3hhexACP <-> H2O + 5mthex2eACP in the cytosol. 5 methyl 3 hydroxy hexanoyl ACP hydro lyase (EC 4.2.1.0), encoded by Lelliottia_amnigena_S34_bc34__testmultiplegenomes.RAST.CDS.5770 or Lelliottia_amnigena_S34_bc34__testmultiplegenomes.RAST.CDS.613.
- H+ + NADH + 5mthex2eACP -> NAD+ + 5mhexACP in the cytosol. 5 methyl trans hex 2 enoyl ACP NAD plus oxidoreductase A specific (EC 1.3.1.0), encoded by Lelliottia_amnigena_S34_bc34__testmultiplegenomes.RAST.CDS.1981 or Lelliottia_amnigena_S34_bc34__testmultiplegenomes.RAST.CDS.1980.
- 7m3hocACP <-> H2O + 7mtoct2eACP in the cytosol. 7 methyl 3 hydroxy octanoyl ACP hydro lyase (EC 4.2.1.0), encoded by Lelliottia_amnigena_S34_bc34__testmultiplegenomes.RAST.CDS.5770 or Lelliottia_amnigena_S34_bc34__testmultiplegenomes.RAST.CDS.613.
- H+ + NADH + 7mtoct2eACP -> NAD+ + 7mocACP in the cytosol. 7 methyl trans oct 2 enoyl ACP NAD plus oxidoreductase A specific (EC 1.3.1.0), encoded by Lelliottia_amnigena_S34_bc34__testmultiplegenomes.RAST.CDS.1981 or Lelliottia_amnigena_S34_bc34__testmultiplegenomes.RAST.CDS.1980.
- 9m3hdcaACP <-> H2O + 9mtdec2eACP in the cytosol. 9 methyl 3 hydroxy decanoyl ACP hydro lyase (EC 4.2.1.0), encoded by Lelliottia_amnigena_S34_bc34__testmultiplegenomes.RAST.CDS.613.
- H+ + NADH + 9mtdec2eACP -> NAD+ + 9mdcaACP in the cytosol. 9 methyl trans dec 2 enoyl ACP NAD plus oxidoreductase A specific (EC 1.3.1.0), encoded by Lelliottia_amnigena_S34_bc34__testmultiplegenomes.RAST.CDS.1981 or Lelliottia_amnigena_S34_bc34__testmultiplegenomes.RAST.CDS.1980.
- 11m3hddcaACP <-> H2O + 11mtddec2eACP in the cytosol. 11 methyl 3 hydroxy dodecanoyl ACP hydro lyase (EC 4.2.1.0), encoded by Lelliottia_amnigena_S34_bc34__testmultiplegenomes.RAST.CDS.613 or Lelliottia_amnigena_S34_bc34__testmultiplegenomes.RAST.CDS.5770.
- H+ + NADH + 11mtddec2eACP -> NAD+ + 11mddcaACP in the cytosol. 11 methyl trans dodec 2 enoyl ACP NAD plus oxidoreductase A specific (EC 1.3.1.0), encoded by Lelliottia_amnigena_S34_bc34__testmultiplegenomes.RAST.CDS.1980 or Lelliottia_amnigena_S34_bc34__testmultiplegenomes.RAST.CDS.1981.
- 13m3hmyrsACP <-> H2O + 13mtmrs2eACP in the cytosol. 13 methyl 3 hydroxy tetra decanoyl ACP hydro lyase (EC 4.2.1.0), encoded by Lelliottia_amnigena_S34_bc34__testmultiplegenomes.RAST.CDS.613.
- H+ + NADH + 13mtmrs2eACP -> NAD+ + 13mmyrsACP in the cytosol. 13 methyl trans tetra dec 2 enoyl ACP NAD plus oxidoreductase A specific (EC 1.3.1.0), encoded by Lelliottia_amnigena_S34_bc34__testmultiplegenomes.RAST.CDS.1981 or Lelliottia_amnigena_S34_bc34__testmultiplegenomes.RAST.CDS.1980.
- 15m3hpalmACP <-> H2O + 15mtpalm2eACP in the cytosol. 15 methyl 3 hydroxy hexa decanoyl ACP hydro lyase (EC 4.2.1.0), encoded by Lelliottia_amnigena_S34_bc34__testmultiplegenomes.RAST.CDS.613 or Lelliottia_amnigena_S34_bc34__testmultiplegenomes.RAST.CDS.5770.
- H+ + NADH + 15mtpalm2eACP -> NAD+ + 15mpalmACP in the cytosol. 15 methyl trans hexa dec 2 enoyl ACP NAD plus oxidoreductase A specific (EC 1.3.1.0), encoded by Lelliottia_amnigena_S34_bc34__testmultiplegenomes.RAST.CDS.1981 or Lelliottia_amnigena_S34_bc34__testmultiplegenomes.RAST.CDS.1980.
- H+ + NADH + 4mtpent2eACP -> NAD+ + 4mpentACP in the cytosol. 4 methyl trans pent 2 enoyl ACP NAD plus oxidoreductase A specific (EC 1.3.1.0), encoded by Lelliottia_amnigena_S34_bc34__testmultiplegenomes.RAST.CDS.1981 or Lelliottia_amnigena_S34_bc34__testmultiplegenomes.RAST.CDS.1980.
- H+ + NADH + 6mthept2eACP -> NAD+ + 6mheptACP in the cytosol. 6 methyl trans hept 2 enoyl ACP NAD plus oxidoreductase A specific (EC 1.3.1.0), encoded by Lelliottia_amnigena_S34_bc34__testmultiplegenomes.RAST.CDS.1980 or Lelliottia_amnigena_S34_bc34__testmultiplegenomes.RAST.CDS.1981.
- H+ + NADH + 8mtnon2eACP -> NAD+ + 8mnonACP in the cytosol. 8 methyl trans non 2 enoyl ACP NAD plus oxidoreductase A specific (EC 1.3.1.0), encoded by Lelliottia_amnigena_S34_bc34__testmultiplegenomes.RAST.CDS.1980 or Lelliottia_amnigena_S34_bc34__testmultiplegenomes.RAST.CDS.1981.
- H+ + NADH + 10mtundec2eACP -> NAD+ + 10mundecACP in the cytosol. 10 methyl trans undec 2 enoyl ACP NAD plus oxidoreductase A specific (EC 1.3.1.0), encoded by Lelliottia_amnigena_S34_bc34__testmultiplegenomes.RAST.CDS.1980 or Lelliottia_amnigena_S34_bc34__testmultiplegenomes.RAST.CDS.1981.
- H+ + NADH + 12mttritec2eACP -> NAD+ + 12mtridecACP in the cytosol. 12 methyl trans tridec 2 enoyl ACP NAD plus oxidoreductase A specific (EC 1.3.1.0), encoded by Lelliottia_amnigena_S34_bc34__testmultiplegenomes.RAST.CDS.1980 or Lelliottia_amnigena_S34_bc34__testmultiplegenomes.RAST.CDS.1981.
- H+ + NADH + 14mtpentdec2eACP -> NAD+ + 14mpentdecACP in the cytosol. 14 methyl trans pentadec 2 enoyl ACP NAD plus oxidoreductase A specific (EC 1.3.1.0), encoded by Lelliottia_amnigena_S34_bc34__testmultiplegenomes.RAST.CDS.1980 or Lelliottia_amnigena_S34_bc34__testmultiplegenomes.RAST.CDS.1981.
- CoA + Myristoyl-ACP (n-C14:0ACP) <-> Tetradecanoyl-CoA (n-C14:0CoA) + ACP in the cytosol. Acyl carrier protein acetyltransferase, encoded by Lelliottia_amnigena_S34_bc34__testmultiplegenomes.RAST.CDS.818 or Lelliottia_amnigena_S34_bc34__testmultiplegenomes.RAST.CDS.4287 or Lelliottia_amnigena_S34_bc34__testmultiplegenomes.RAST.CDS.817.
- H+ + CoA + Octadecanoyl-ACP (n-C18:0ACP) <-> ACP + Stearoyl-CoA (n-C18:0CoA) in the cytosol. stearyl ACP acyl carrier protein transferase (EC 2.3.1.3), encoded by Lelliottia_amnigena_S34_bc34__testmultiplegenomes.RAST.CDS.817 or Lelliottia_amnigena_S34_bc34__testmultiplegenomes.RAST.CDS.4287 or Lelliottia_amnigena_S34_bc34__testmultiplegenomes.RAST.CDS.818.
- ATP + ACP + Tetradecenoate (n-C14:1) -> 2 H+ + Diphosphate + AMP + Cis-tetradec-7-enoyl-[acyl-carrier protein] (n-C14:1) in the cytosol. acyl acyl carrier protein synthetase n C14 1 (EC 6.2.1.20), encoded by Lelliottia_amnigena_S34_bc34__testmultiplegenomes.RAST.CDS.820.
- 2 H+ + Glycerol 3-phosphate + Cis-tetradec-7-enoyl-[acyl-carrier protein] (n-C14:1) -> ACP + 1-tetradec-7-enoyl-sn-glycerol 3-phosphate in the cytosol. glycerol 3 phosphate acyltransferase C14 1 (EC 2.3.1.15), encoded by (Lelliottia_amnigena_S34_bc34__testmultiplegenomes.RAST.CDS.5141 or Lelliottia_amnigena_S34_bc34__testmultiplegenomes.RAST.CDS.5140) or Lelliottia_amnigena_S34_bc34__testmultiplegenomes.RAST.CDS.820.
- H2O + 1-tetradec-7-enoyl-sn-glycerol 3-phosphate -> 2 H+ + Glycerol 3-phosphate + Tetradecenoate (n-C14:1) in the cytosol. Lysophospholipase L1 2 acylglycerophosphotidate n C14 1 periplasm (EC 3.1.1.5), encoded by Lelliottia_amnigena_S34_bc34__testmultiplegenomes.RAST.CDS.4588.
- Glycerol 3-phosphate + Dodecanoyl-ACP (n-C12:0ACP) -> ACP + 1-dodecanoyl-sn-glycerol 3-phosphate in the cytosol. glycerol 3 phosphate acyltransferase C12 0 (EC 2.3.1.15), encoded by (Lelliottia_amnigena_S34_bc34__testmultiplegenomes.RAST.CDS.5140 or Lelliottia_amnigena_S34_bc34__testmultiplegenomes.RAST.CDS.5141) or Lelliottia_amnigena_S34_bc34__testmultiplegenomes.RAST.CDS.820.
- H2O + 1-dodecanoyl-sn-glycerol 3-phosphate <-> H+ + Glycerol 3-phosphate + Dodecanoate (n-C12:0) in the cytosol. Lysophospholipase L1 2 acylglycerophosphotidate n C12 0 periplasm (EC 3.1.1.5), encoded by Lelliottia_amnigena_S34_bc34__testmultiplegenomes.RAST.CDS.4588.
- ATP + ACP + Dodecanoate (n-C12:0) -> H+ + Diphosphate + AMP + Dodecanoyl-ACP (n-C12:0ACP) in the cytosol. laurate acyl carrier protein ligase (EC 6.2.1.20), encoded by Lelliottia_amnigena_S34_bc34__testmultiplegenomes.RAST.CDS.820 or Lelliottia_amnigena_S34_bc34__testmultiplegenomes.RAST.CDS.3645 or Lelliottia_amnigena_S34_bc34__testmultiplegenomes.RAST.CDS.3645.
- H2O + 1-Acyl-sn-glycero-3-phosphoethanolamine (n-C12:0) <-> H+ + Sn-Glycero-3-phosphoethanolamine + Dodecanoate (n-C12:0) in the cytosol. Lysophospholipase L1 2 acylglycerophosphoethanolamine n C12 0 periplasm (EC 3.1.1.5), encoded by Lelliottia_amnigena_S34_bc34__testmultiplegenomes.RAST.CDS.4588.
- H2O + 1-Acyl-sn-glycero-3-phosphoglycerol (n-C12:0) <-> H+ + Dodecanoate (n-C12:0) + Glycerophosphoglycerol in the cytosol. Lysophospholipase L1 2 acylglycerophosphoglycerol n C12 0 periplasm (EC 3.1.1.5), encoded by Lelliottia_amnigena_S34_bc34__testmultiplegenomes.RAST.CDS.4588.
- H2O + 2-dodecanoyl-sn-glycerol 3-phosphate <-> 2 H+ + Glycerol 3-phosphate + Dodecanoate (n-C12:0) in the cytosol. Lysophospholipase L2 2 acylglycerophosphotidate n C12 0 (EC 3.1.1.5), encoded by Lelliottia_amnigena_S34_bc34__testmultiplegenomes.RAST.CDS.4588.
- H2O + 2-Acyl-sn-glycero-3-phosphoethanolamine (n-C12:0) <-> H+ + Sn-Glycero-3-phosphoethanolamine + Dodecanoate (n-C12:0) in the cytosol. Lysophospholipase L2 2 acylglycerophosphoethanolamine n C12 0 (EC 3.1.1.5), encoded by Lelliottia_amnigena_S34_bc34__testmultiplegenomes.RAST.CDS.4588.
- H2O + 2-Acyl-sn-glycero-3-phosphoglycerol (n-C12:0) <-> H+ + Dodecanoate (n-C12:0) + Glycerophosphoglycerol in the cytosol. Lysophospholipase L2 2 acylglycerophosphoglycerol n C12 0 (EC 3.1.1.5), encoded by Lelliottia_amnigena_S34_bc34__testmultiplegenomes.RAST.CDS.4588.
- H2O + Glycerophosphoglycerol -> H+ + Glycerol 3-phosphate + Glycerol in the cytosol. Glycerophosphodiester phosphodiesterase (EC 3.1.4.46), encoded by Lelliottia_amnigena_S34_bc34__testmultiplegenomes.RAST.CDS.4411.
- Glycerol 3-phosphate + Myristoyl-ACP (n-C14:0ACP) -> ACP + 1-tetradecanoyl-sn-glycerol 3-phosphate in the cytosol. glycerol 3 phosphate acyltransferase C14 0 (EC 2.3.1.15), encoded by Lelliottia_amnigena_S34_bc34__testmultiplegenomes.RAST.CDS.5140 or Lelliottia_amnigena_S34_bc34__testmultiplegenomes.RAST.CDS.5141.
- H+ + Myristoyl-ACP (n-C14:0ACP) + 1-tetradecanoyl-sn-glycerol 3-phosphate -> ACP + 1,2-ditetradecanoyl-sn-glycerol 3-phosphate in the cytosol. 1 tetradecanoyl sn glycerol 3 phosphate O acyltransferase n C14 0 (EC 2.3.1.51), encoded by Lelliottia_amnigena_S34_bc34__testmultiplegenomes.RAST.CDS.3880 or Lelliottia_amnigena_S34_bc34__testmultiplegenomes.RAST.CDS.3879.
- ATP + Hexadecanoate (n-C16:0) + ACP -> 2 H+ + Diphosphate + AMP + Palmitoyl-ACP (n-C16:0ACP) in the cytosol. palmitate acyl carrier protein ligase (EC 6.2.1.20), encoded by Lelliottia_amnigena_S34_bc34__testmultiplegenomes.RAST.CDS.3645 or Lelliottia_amnigena_S34_bc34__testmultiplegenomes.RAST.CDS.3645.
- Palmitoyl-ACP (n-C16:0ACP) + Malonyl-[acyl-carrier protein] -> CO2 + ACP + 3ooctdecACP in the cytosol. 3 Oxooctodecanoyl ACP malonyl acyl carrier protein C acyltransferase decarboxylating (EC 2.3.1.0), encoded by Lelliottia_amnigena_S34_bc34__testmultiplegenomes.RAST.CDS.3034 or (Lelliottia_amnigena_S34_bc34__testmultiplegenomes.RAST.CDS.821 or Lelliottia_amnigena_S34_bc34__testmultiplegenomes.RAST.CDS.822).
- H+ + NADPH + 3ooctdecACP <-> NADP+ + 3hoctdecACP in the cytosol. 3 Hydroxyoctodecanoyl ACP NADP plus oxidoreductase (EC 1.1.1.0), encoded by Lelliottia_amnigena_S34_bc34__testmultiplegenomes.RAST.CDS.819.
- 3hoctdecACP <-> H2O + Trans-octadec-2-enoyl-[acyl-carrier protein] in the cytosol. trans Octodec 2 enoyl ACP hydro lyase (EC 4.2.1.0), encoded by Lelliottia_amnigena_S34_bc34__testmultiplegenomes.RAST.CDS.5770.
- (R)-3-Hydroxyoctadecanoyl-[acyl-carrier protein] <-> H2O + Trans-octadec-2-enoyl-[acyl-carrier protein] in the cytosol. 3 hydroxyacyl acyl carrier protein dehydratase n C18 0 (EC 4.2.1.61), encoded by Lelliottia_amnigena_S34_bc34__testmultiplegenomes.RAST.CDS.5770.
- H+ + NADH + Trans-octadec-2-enoyl-[acyl-carrier protein] <-> NAD+ + Octadecanoyl-ACP (n-C18:0ACP) in the cytosol. enoyl acyl carrier protein reductase NADH n C18 0 (EC 1.3.1.9), encoded by Lelliottia_amnigena_S34_bc34__testmultiplegenomes.RAST.CDS.1980 or Lelliottia_amnigena_S34_bc34__testmultiplegenomes.RAST.CDS.1981.
- H+ + Glycerol 3-phosphate + Octadecanoyl-ACP (n-C18:0ACP) -> ACP + 1-octadecanoyl-sn-glycerol 3-phosphate in the cytosol. glycerol 3 phosphate acyltransferase C18 0 (EC 2.3.1.15), encoded by Lelliottia_amnigena_S34_bc34__testmultiplegenomes.RAST.CDS.5141 or Lelliottia_amnigena_S34_bc34__testmultiplegenomes.RAST.CDS.5140.
- H2O + 1-octadecanoyl-sn-glycerol 3-phosphate <-> H+ + Glycerol 3-phosphate + Octadecanoate (n-C18:0) in the cytosol. Lysophospholipase L1 2 acylglycerophosphotidate n C18 0 periplasm (EC 3.1.1.5), encoded by Lelliottia_amnigena_S34_bc34__testmultiplegenomes.RAST.CDS.4588.
- 2 H+ + Glycerol 3-phosphate + Palmitoyl-ACP (n-C16:0ACP) -> ACP + 1-hexadecanoyl-sn-glycerol 3-phosphate in the cytosol. glycerol 3 phosphate acyltransferase C16 0 (EC 2.3.1.15), encoded by (Lelliottia_amnigena_S34_bc34__testmultiplegenomes.RAST.CDS.5141 or Lelliottia_amnigena_S34_bc34__testmultiplegenomes.RAST.CDS.5140) or Lelliottia_amnigena_S34_bc34__testmultiplegenomes.RAST.CDS.820.